OB02G21340 targets
Oryza brachyantha, PlantRegMap

Method: promoter scan with the factor's binding motif, no further support

Genes with the motif in their promoter (427):
EPlOBRG00000000024, EPlOBRG00000000525, EPlOBRG00000000869, EPlOBRG00000001511, EPlOBRG00000001689, MLO, OB0037G10060, OB0037G10120, OB0041G10010, OB0073G10030, OB0080G10010, OB0092G10050, OB0103G10030, OB0123G10030, OB0140G10010, OB0168G10030, OB01G10790, OB01G12030, OB01G13000, OB01G15210, OB01G15240, OB01G15250, OB01G16030, OB01G16110, OB01G16190,
OB01G16280, OB01G16580, OB01G16720, OB01G16730, OB01G17000, OB01G17620, OB01G17770, OB01G17930, OB01G18370, OB01G19090, OB01G19240, OB01G20820, OB01G21630, OB01G21640, OB01G22010, OB01G22320, OB01G22910, OB01G22960, OB01G23070, OB01G23230, OB01G25110, OB01G26200, OB01G27100, OB01G29000, OB01G29420,
OB01G29720, OB01G29770, OB01G29780, OB01G29790, OB01G30750, OB01G31580, OB01G31780, OB01G31820, OB01G32080, OB01G32130, OB01G32440, OB01G32670, OB01G33130, OB01G34850, OB01G35890, OB01G35970, OB01G36790, OB01G37030, OB01G37140, OB01G37220, OB01G37230, OB01G39320, OB01G40300, OB01G40660, OB01G41730,
OB01G41780, OB01G42410, OB01G42520, OB01G44000, OB01G44880, OB01G45130, OB01G45150, OB01G47270, OB01G47680, OB01G48630, OB01G48890, OB01G50390, OB01G50590, OB01G50830, OB01G51270, OB01G51950, OB01G52250, OB01G52320, OB0216G10030, OB02G11320, OB02G14150, OB02G15160, OB02G15520, OB02G15980, OB02G17550,
OB02G17560, OB02G17580, OB02G20260, OB02G20770, OB02G20780, OB02G20890, OB02G21090, OB02G22670, OB02G23210, OB02G24190, OB02G24530, OB02G25510, OB02G26390, OB02G26510, OB02G26520, OB02G27820, OB02G28180, OB02G28540, OB02G29440, OB02G30060, OB02G30670, OB02G30760, OB02G31060, OB02G31960, OB02G32110,
OB02G32750, OB02G33250, OB02G34570, OB02G34640, OB02G35410, OB02G35720, OB02G35900, OB02G36320, OB02G36330, OB02G37470, OB02G37510, OB02G38750, OB02G39170, OB02G39700, OB02G39980, OB02G40490, OB02G40500, OB02G41150, OB02G41990, OB02G42330, OB02G42960, OB02G44470, OB02G44500, OB02G45510, OB0302G10010,
OB03G13690, OB03G13700, OB03G13840, OB03G14370, OB03G14460, OB03G15230, OB03G15550, OB03G16800, OB03G17820, OB03G19510, OB03G20330, OB03G20470, OB03G20690, OB03G21350, OB03G21550, OB03G22650, OB03G22900, OB03G23700, OB03G23920, OB03G24710, OB03G25410, OB03G25430, OB03G26910, OB03G27370, OB03G27450,
OB03G28100, OB03G28160, OB03G28490, OB03G28630, OB03G30100, OB03G31140, OB03G31770, OB03G32720, OB03G32930, OB03G32990, OB03G34600, OB03G34920, OB03G35190, OB03G35210, OB03G35690, OB03G36820, OB03G37240, OB03G38140, OB03G38150, OB03G38560, OB03G39670, OB03G41250, OB03G41790, OB03G43790, OB03G45020,
OB03G45210, OB03G45570, OB03G46160, OB03G47890, OB04G12430, OB04G12500, OB04G12520, OB04G13090, OB04G13440, OB04G13470, OB04G14180, OB04G14450, OB04G15620, OB04G16580, OB04G18650, OB04G18660, OB04G19080, OB04G20490, OB04G20670, OB04G20870, OB04G22510, OB04G23100, OB04G24000, OB04G25080, OB04G25870,
OB04G27020, OB04G28300, OB04G28810, OB04G29940, OB04G30110, OB04G30320, OB04G31990, OB04G32070, OB04G32350, OB04G33060, OB04G33520, OB04G34240, OB04G36750, OB04G37690, OB04G37750, OB05G10590, OB05G10740, OB05G11020, OB05G11530, OB05G12520, OB05G12940, OB05G12960, OB05G14050, OB05G15350, OB05G15640,
OB05G17600, OB05G20130, OB05G20640, OB05G21280, OB05G21600, OB05G22500, OB05G23480, OB05G24210, OB05G25140, OB05G25480, OB05G26130, OB05G26150, OB05G27360, OB05G27760, OB05G28110, OB05G29500, OB05G29570, OB05G29840, OB05G30140, OB05G31700, OB05G32370, OB05G32850, OB05G33690, OB05G34080, OB06G13390,
OB06G14170, OB06G17260, OB06G17820, OB06G18030, OB06G18130, OB06G19320, OB06G20550, OB06G23080, OB06G23160, OB06G27510, OB06G28300, OB06G28310, OB06G29470, OB06G29780, OB06G31190, OB06G33140, OB06G33410, OB07G12950, OB07G13260, OB07G13450, OB07G14800, OB07G15810, OB07G15980, OB07G16570, OB07G16810,
OB07G17200, OB07G17220, OB07G19290, OB07G19990, OB07G20200, OB07G20230, OB07G21350, OB07G21990, OB07G22300, OB07G23290, OB07G23900, OB07G25800, OB07G26060, OB07G26240, OB07G27460, OB07G27680, OB07G28760, OB07G29030, OB07G29400, OB07G29440, OB07G30030, OB07G31150, OB07G32130, OB07G32230, OB07G32240,
OB07G32620, OB08G10170, OB08G10350, OB08G10970, OB08G11130, OB08G11410, OB08G12490, OB08G12650, OB08G14130, OB08G16030, OB08G16060, OB08G16560, OB08G16970, OB08G16990, OB08G18500, OB08G19600, OB08G21120, OB08G21350, OB08G21830, OB08G22820, OB08G23680, OB08G25500, OB08G26710, OB08G27530, OB08G27790,
OB08G27810, OB08G27930, OB08G28970, OB09G10270, OB09G11160, OB09G12320, OB09G12430, OB09G15660, OB09G16330, OB09G16350, OB09G16680, OB09G16690, OB09G16750, OB09G16970, OB09G17310, OB09G17750, OB09G18150, OB09G20940, OB09G21040, OB09G21060, OB09G23840, OB09G24180, OB09G24290, OB09G24950, OB09G25530,
OB10G11000, OB10G11460, OB10G11790, OB10G13160, OB10G13780, OB10G14460, OB10G14760, OB10G15370, OB10G16070, OB10G20540, OB10G24130, OB10G24660, OB10G26510, OB11G11490, OB11G14860, OB11G16600, OB11G17210, OB11G17230, OB11G19310, OB11G19540, OB11G19910, OB11G20330, OB11G21260, OB11G22050, OB11G23410,
OB11G23820, OB11G24100, OB11G25810, OB11G25960, OB11G27180, OB11G27730, OB12G10450, OB12G10730, OB12G11810, OB12G11820, OB12G12590, OB12G13720, OB12G13730, OB12G14920, OB12G15170, OB12G16410, OB12G17850, OB12G18280, OB12G20080, OB12G20700, OB12G21110, OB12G21520, OB12G23860, OB12G26590, OB12G26700,
OB12G26760, OB12G26810
